# Steroid degradation - Pedobacter gandavensis
KEGG pathway pgj00984
Organism: Pedobacter gandavensis (Prokaryotes > Bacteria > Bacteroidota > Pedobacter)
The steps and any description are KEGG's general ones. This genome's genes are matched to them by orthology.
Class: Metabolism > Xenobiotics biodegradation and metabolism

Reactions:
3-[(3aS,4S,5R,7aS)-5-Hydroxy-7a-methyl-1-oxooctahydro-1H-inden-4-yl]-3-oxopropanoyl-CoA => Acetyl-CoA + (3aS,4S,5R,7aS)-5-Hydroxy-7a-methyl-1-oxooctahydro-1H-indene-4-carboxyl-CoA. 3-[(3aS,4S,5R,7aS)-5-Hydroxy-7a-methyl-1-oxooctahydro-1H-inden-4-yl]-3-oxopropanoyl-CoA + CoA <=> (3aS,4S,5R,7aS)-5-Hydroxy-7a-methyl-1-oxooctahydro-1H-indene-4-carboxyl-CoA + Acetyl-CoA (R13479, EC 2.3.1.16). Catalysed by acetyl-CoA acyltransferase: QG516_12380.
9-Carboxy-6-methyl-3,7-dioxononanoyl-CoA => Acetyl-CoA + 7-Carboxy-4-methyl-5-oxoheptanoyl-CoA. 9-Carboxy-6-methyl-3,7-dioxononanoyl-CoA + CoA <=> 7-Carboxy-4-methyl-5-oxoheptanoyl-CoA + Acetyl-CoA (R13483, EC 2.3.1.16). Catalysed by acetyl-CoA acyltransferase: QG516_12380.
3,24-Dioxocholest-4-en-26-oyl-CoA => Propanoyl-CoA + 3-Oxochol-4-en-24-oyl-CoA. 3,24-Dioxocholest-4-en-26-oyl-CoA + CoA <=> 3-Oxochol-4-en-24-oyl-CoA + Propanoyl-CoA (R13467, EC 2.3.1.16). Catalysed by acetyl-CoA acyltransferase: QG516_12380.
3,22-Dioxochol-4-en-24-oyl-CoA => Acetyl-CoA + 3-Oxopregnene-20-carboxyl-CoA. 3,22-Dioxochol-4-en-24-oyl-CoA + CoA <=> 3-Oxopregnene-20-carboxyl-CoA + Acetyl-CoA (R13471, EC 2.3.1.16). Catalysed by acetyl-CoA acyltransferase: QG516_12380.
